A KEGG organism pathway
Organism: Bacillus aerius (Prokaryotes > Bacteria > Bacilli > Bacillus)
Genes are placed on KEGG's reference pathway by orthology. The organism may not use every step.

[Reaction sequence 1 (genes listed for only part of it)]
1) CO2 + D-Ribulose 1,5-bisphosphate => 3-Phospho-D-glycerate. Reaction R00024. No gene is listed for this step.
2) 3-Phospho-D-glycerate => 3-Phospho-D-glyceroyl phosphate. ATP + 3-Phospho-D-glycerate <=> ADP + 3-Phospho-D-glyceroyl phosphate (R01512, EC 2.7.2.3). Catalysed by phosphoglycerate kinase: RE735_03755.
3) 3-Phospho-D-glyceroyl phosphate => D-Glyceraldehyde 3-phosphate. D-Glyceraldehyde 3-phosphate + Orthophosphate + NAD+ <=> 3-Phospho-D-glyceroyl phosphate + NADH + H+ (R01061, EC 1.2.1.12, 1.2.1.59). Catalysed by glyceraldehyde 3-phosphate dehydrogenase (phosphorylating): gap (RE735_03750); glyceraldehyde-3-phosphate dehydrogenase (NAD(P)+) (phosphorylating): RE735_06645. Alternatively: D-Glyceraldehyde 3-phosphate + Orthophosphate + NADP+ <=> 3-Phospho-D-glyceroyl phosphate + NADPH + H+ (R01063, EC 1.2.1.59). Catalysed by glyceraldehyde-3-phosphate dehydrogenase (NAD(P)+) (phosphorylating): RE735_06645.
4) D-Glyceraldehyde 3-phosphate <=> Glycerone phosphate (R01015, EC 5.3.1.1). Catalysed by triosephosphate isomerase (TIM): tpiA (RE735_03760).
5) D-Glyceraldehyde 3-phosphate + Glycerone phosphate => D-Fructose 1,6-bisphosphate. D-Fructose 1,6-bisphosphate <=> Glycerone phosphate + D-Glyceraldehyde 3-phosphate (R01068, EC 4.1.2.13). Catalysed by fructose-bisphosphate aldolase, class II: RE735_02445.
6) D-Fructose 1,6-bisphosphate => D-Fructose 6-phosphate. D-Fructose 1,6-bisphosphate + H2O <=> D-Fructose 6-phosphate + Orthophosphate (R00762, EC 3.1.3.11). Catalysed by fructose-1,6-bisphosphatase II: glpX (RE735_02460).
7) D-Fructose 6-phosphate + D-Glyceraldehyde 3-phosphate <=> D-Erythrose 4-phosphate + D-Xylulose 5-phosphate (R01067, EC 2.2.1.1). Catalysed by transketolase: tkt (RE735_10950).
8) D-Erythrose 4-phosphate + Glycerone phosphate => Sedoheptulose 1,7-bisphosphate. Sedoheptulose 1,7-bisphosphate <=> Glycerone phosphate + D-Erythrose 4-phosphate (R01829, EC 4.1.2.13). Catalysed by fructose-bisphosphate aldolase, class II: RE735_02445.
9) From the product of step 7: D-Erythrose 4-phosphate + D-Fructose 6-phosphate => Sedoheptulose 7-phosphate + D-Glyceraldehyde 3-phosphate. Sedoheptulose 7-phosphate + D-Glyceraldehyde 3-phosphate <=> D-Erythrose 4-phosphate + D-Fructose 6-phosphate (R08575, EC 2.2.1.2). Catalysed by transaldolase: fsa (RE735_02450).
10) From the product of step 8: Sedoheptulose 1,7-bisphosphate => Sedoheptulose 7-phosphate. Reaction R01845. No gene is listed for this step.
11) Sedoheptulose 7-phosphate + D-Glyceraldehyde 3-phosphate <=> D-Ribose 5-phosphate + D-Xylulose 5-phosphate (R01641, EC 2.2.1.1). Catalysed by transketolase: tkt.
12) D-Ribose 5-phosphate <=> D-Ribulose 5-phosphate (R01056, EC 5.3.1.6). Catalysed by ribose 5-phosphate isomerase B: rpiB (RE735_02535).
13) From the product of step 11: D-Xylulose 5-phosphate => D-Ribulose 5-phosphate. D-Ribulose 5-phosphate <=> D-Xylulose 5-phosphate (R01529, EC 5.1.3.1). Catalysed by ribulose-phosphate 3-epimerase: rpe (RE735_11945).
14) D-Ribulose 5-phosphate => D-Ribulose 1,5-bisphosphate. Reaction R01523. No gene is listed for this step.

[Further reactions]
* Oxaloacetate => (S)-Malate. (S)-Malate + NAD+ <=> Oxaloacetate + NADH + H+ (R00342, EC 1.1.1.37). Catalysed by malate dehydrogenase: mdh (RE735_06610).
* Oxaloacetate => Phosphoenolpyruvate. ATP + Oxaloacetate <=> ADP + Phosphoenolpyruvate + CO2 (R00341, EC 4.1.1.49). Catalysed by phosphoenolpyruvate carboxykinase (ATP): pckA (RE735_05955).

This pathway is Carbon fixation in photosynthetic organisms - Bacillus aerius.
KEGG pathway baei00710
Class: Metabolism > Energy metabolism
